MapMan bin: Protein homeostasis > proteolysis > metallopeptidase activities > M10-class metalloprotease (Matrixin)
Species: Petunia axillaris
Database: MapMan bin assignment (PLAZA 5.0)
Identifier: 19.4.5.3
Parent bin: Protein homeostasis > proteolysis > metallopeptidase activities

Genes assigned to this bin (5):
Peaxi162Scf00134g00172 Peaxi162Scf00001g10525 Peaxi162Scf01141g00008 Peaxi162Scf00174g00054 Peaxi162Scf00174g00045
